EMBL GEMs Nocardia takedensis NBRC 100417: Valine, leucine, and isoleucine metabolism
Organism: Nocardia takedensis NBRC 100417
17 reactions and 20 genes.
The model file names no subsystems; reactions are grouped by the subsystem or pathway that their identifiers have in BiGG, VMH, KEGG or MetaCyc, so a group may be only a fragment of its pathway.

- H2O + (S)-3-Hydroxyisobutyryl-CoA -> CoA + H+ + 3-Hydroxy-2-methylpropanoate in the cytosol. 3-hydroxyisobutyryl-CoA hydrolase (EC 3.1.2.4), encoded by WP_040711098.1.
- NAD+ + 3-Hydroxy-2-methylpropanoate -> H+ + NADH + (S)-Methylmalonate semialdehyde in the cytosol. 3-hydroxyisobutyrate dehydrogenase (EC 1.1.1.35), encoded by WP_040704772.1.
- H+ + 2 Pyruvate -> (S)-2-Acetolactate + CO2 in the cytosol. Acetolactate synthase (EC 2.2.1.6), encoded by (WP_040708923.1 and WP_040708926.1) or (WP_040708923.1 and WP_040714590.1).
- O2 + 2 Isobutyryl-CoA -> 2 H2O + 2 2-Methylprop-2-enoyl-CoA in the cytosol. Acyl CoA dehydrogenase  isobutyryl CoA (EC 1.3.99.2), encoded by WP_040710320.1 or WP_051030197.1.
- (R)-2,3-Dihydroxy-3-methylbutanoate -> 3-Methyl-2-oxobutanoate + H2O in the cytosol. Dihydroxy-acid dehydratase (2,3-dihydroxy-3-methylbutanoate) (EC 4.2.1.9), encoded by WP_040704867.1 or WP_040708927.1 or WP_040709724.1.
- 3-Methyl-2-oxobutanoate + Acetyl-CoA + H2O -> 3-Carboxy-3-hydroxy-4-methylpentanoate + CoA + H+ in the cytosol. 2-isopropylmalate synthase (EC 2.3.3.13), encoded by WP_040703504.1 or WP_083911433.1.
- 2-Isopropylmaleate + H2O <-> 3-Carboxy-3-hydroxy-4-methylpentanoate in the cytosol. 2-isopropylmalate hydratase (EC 4.2.1.33), encoded by WP_040708894.1 and WP_040708895.1.
- 2-Oxoglutarate + L-Valine <-> 3-Methyl-2-oxobutanoate + L-Glutamate in the cytosol. Valine transaminase (EC 2.6.1.6), encoded by WP_040705769.1.
- 2-Oxoglutarate + L-Isoleucine <-> (S)-3-Methyl-2-oxopentanoate + L-Glutamate in the cytosol. Isoleucine transaminase (EC 2.6.1.42), encoded by WP_040705769.1.
- 2-Oxoglutarate + L-Leucine <-> 4-Methyl-2-oxopentanoate + L-Glutamate in the cytosol. Leucine transaminase (EC 2.6.1.67), encoded by WP_040705769.1.
- 3-Carboxy-2-hydroxy-4-methylpentanoate + NAD+ -> 3-Carboxy-4-methyl-2-oxopentanoate + H+ + NADH in the cytosol. 3-isopropylmalate dehydrogenase (EC 1.1.1.85), encoded by WP_040706014.1 or WP_040708904.1.
- 3-Carboxy-4-methyl-2-oxopentanoate + H+ -> 4-Methyl-2-oxopentanoate + CO2 in the cytosol. 2-Oxo-4-methyl-3-carboxypentanoate decarboxylation (EC 1.1.1.85), spontaneous (no gene).
- 3-Carboxy-2-hydroxy-4-methylpentanoate <-> 2-Isopropylmaleate + H2O in the cytosol. 3-isopropylmalate dehydratase (EC 4.2.1.33), encoded by WP_040708894.1 and WP_040708895.1.
- L-Threonine -> 2-Oxobutanoate + Ammonium in the cytosol. L-threonine deaminase (EC 4.3.1.19), encoded by WP_040705239.1 or WP_040705931.1.
- 2-Oxobutanoate + H+ + Pyruvate -> (S)-2-Aceto-2-hydroxybutanoate + CO2 in the cytosol. 2-aceto-2-hydroxybutanoate synthase (EC 2.2.1.6), no gene assigned.
- (S)-2-Aceto-2-hydroxybutanoate + H+ + NADPH <-> (R)-2,3-Dihydroxy-3-methylpentanoate + NADP+ in the cytosol. Ketol-acid reductoisomerase (2-Acetolactate) (EC 1.1.1.86), encoded by WP_040708922.1.
- (R)-2,3-Dihydroxy-3-methylpentanoate -> (S)-3-Methyl-2-oxopentanoate + H2O in the cytosol. Dihydroxy-acid dehydratase (2,3-dihydroxy-3-methylpentanoate) (EC 4.2.1.9), encoded by WP_040708927.1 or WP_040709724.1.